Transport, periplasmatic in Fusobacterium varium ATCC 27725 (part 1 of 2)
Subsystem of AGORA2 Fusobacterium varium ATCC 27725, a genome-scale metabolic model of Fusobacterium varium ATCC 27725, version 2.01. It holds 329 reactions.

1. 1,5-Diaminopentane diffusion extracellular to periplasm (15DAPtex)
   1,5-Diaminopentane [extracellular space] ⇌ 1,5-Diaminopentane [periplasm]

2. 1,5-Diaminopentane (cadaverine) export, periplasmatic (15DAPtpp)
   1,5-Diaminopentane [cytosol] → 1,5-Diaminopentane [periplasm]

3. 2-Dehydro-3-deoxy-D-gluconate diffusion extracellular to periplasm (2DDGLCNtex)
   2-Dehydro-3-deoxy-D-gluconate [extracellular space] ⇌ 2-Dehydro-3-deoxy-D-gluconate [periplasm]

4. 2-dehydro-3-deoxy-D-gluconate transport via proton symport, reversible, periplasmatic (DDGLCNt2rpp)
   2-Dehydro-3-deoxy-D-gluconate [periplasm] + H+ [periplasm] ⇌ 2-Dehydro-3-deoxy-D-gluconate [cytosol] + H+ [cytosol]

5. 4-Aminobutanoate diffusion extracellular to periplasm (4ABUTtex)
   4-Aminobutanoate [extracellular space] ⇌ 4-Aminobutanoate [periplasm]

6. Transport of 4-Aminobutyrate  via Proton Symport, Reversible, periplasmatic (ABUTt2rpp)
   4-Aminobutanoate [periplasm] + H+ [periplasm] ⇌ 4-Aminobutanoate [cytosol] + H+ [cytosol]

7. 5-Fluorouracil diffusion extracellular to periplasm (5FURAtex)
   5-Fluorouracil [extracellular space] ⇌ 5-Fluorouracil [periplasm]

8. 5-Fluorouracil transport via Faciliated Diffusion, periplasmatic (5FURAtpp)
   5-Fluorouracil [periplasm] ⇌ 5-Fluorouracil [cytosol]

9. 7-Aminoclonazepam diffusion extracellular to periplasm (7A_CZPtex)
   7-Aminoclonazepam [extracellular space] ⇌ 7-Aminoclonazepam [periplasm]

10. 7-Aminoclonazepam transport, reversible, hypothetical reaction, periplasmatic (t7ACZPpp)
   7-Aminoclonazepam [periplasm] ⇌ 7-Aminoclonazepam [cytosol]

11. 7-Dehydrochenodeoxycholate diffusion extracellular to periplasm (7DHCDCHOLtex)
   7-Dehydrochenodeoxycholate [extracellular space] ⇌ 7-Dehydrochenodeoxycholate [periplasm]

12. 3alpha,12alpha-Dihydroxy-7-oxo-5beta-cholanate diffusion extracellular to periplasm (7OCHOLATEtex)
   3alpha,12alpha-Dihydroxy-7-oxo-5beta-cholanate [extracellular space] ⇌ 3alpha,12alpha-Dihydroxy-7-oxo-5beta-cholanate [periplasm]

13. acetoacetate diffusion extracellular to periplasm (ACACtex)
   Acetoacetate [extracellular space] ⇌ Acetoacetate [periplasm]

14. Acetoacetate Transport via Proton Symport, periplasmatic (ACACt2pp)
   Acetoacetate [periplasm] + H+ [periplasm] ⇌ Acetoacetate [cytosol] + H+ [cytosol]

15. acetaldehyde diffusion extracellular to periplasm (ACALDtex)
   Acetaldehyde [extracellular space] ⇌ Acetaldehyde [periplasm]

16. Acetaldehyde Reversible Transport, periplasmatic (ACALDtpp)
   Acetaldehyde [periplasm] ⇌ Acetaldehyde [cytosol]

17. N-acetyl-D-glucosamine diffusion extracellular to periplasm (ACGAMtex)
   N-acetyl-D-glucosamine [extracellular space] ⇌ N-acetyl-D-glucosamine [periplasm]

18. N-Acetyl-D-glucosamine transport via PEP:Pyr PTS, periplasmatic (ACGAptspp)
   N-acetyl-D-glucosamine [periplasm] + Phosphoenolpyruvate [cytosol] → N-acetyl-D-glucosamine 6-phosphate(2-) [cytosol] + Pyruvate [cytosol]

19. Transport of Pyruvate Reversible via Proton Symport, periplasmatic (PYRt2rpp)
   H+ [periplasm] + Pyruvate [periplasm] ⇌ H+ [cytosol] + Pyruvate [cytosol]

20. acetate diffusion extracellular to periplasm (ACtex)
   Acetate [extracellular space] ⇌ Acetate [periplasm]

21. acetate transporter, periplasmatic (ACtrpp)
   Acetate [periplasm] ⇌ Acetate [cytosol]

22. Adenosylcobalamin diffusion extracellular to periplasm (ADOCBLtex)
   Adenosylcobalamin [extracellular space] ⇌ Adenosylcobalamin [periplasm]

23. Adenosylcobalamin transport via ABC system, periplasmatic (ADOCBLabcpp)
   Adenosylcobalamin [periplasm] + ATP [cytosol] + H2O [cytosol] → Adenosylcobalamin [cytosol] + ADP [cytosol] + H+ [cytosol] + phosphate [cytosol]

24. L-alanyl-L-aspartate diffusion extracellular to periplasm (ALAASPtex)
   L-alanyl-L-aspartate [extracellular space] ⇌ L-alanyl-L-aspartate [periplasm]

25. L-alanyl-L-aspartate transport via ABC system, periplasmatic (ALAASPabcpp)
   L-alanyl-L-aspartate [periplasm] + ATP [cytosol] + H2O [cytosol] → ADP [cytosol] + L-alanyl-L-aspartate [cytosol] + H+ [cytosol] + phosphate [cytosol]

26. L-alanyl-L-glutamine diffusion extracellular to periplasm (ALAGLNtex)
   L-alanyl-L-glutamine [extracellular space] ⇌ L-alanyl-L-glutamine [periplasm]

27. L-alanyl-L-glutamine transport via ABC system, periplasmatic (ALAGLNabcpp)
   L-alanyl-L-glutamine [periplasm] + ATP [cytosol] + H2O [cytosol] → ADP [cytosol] + L-alanyl-L-glutamine [cytosol] + H+ [cytosol] + phosphate [cytosol]

28. L-alanyl-L-glutamate diffusion extracellular to periplasm (ALAGLUtex)
   L-alanyl-L-glutamate [extracellular space] ⇌ L-alanyl-L-glutamate [periplasm]

29. L-alanyl-L-glutamate transport via ABC system, periplasmatic (ALAGLUabcpp)
   L-alanyl-L-glutamate [periplasm] + ATP [cytosol] + H2O [cytosol] → ADP [cytosol] + L-alanyl-L-glutamate [cytosol] + H+ [cytosol] + phosphate [cytosol]

30. L-alanylglycine diffusion extracellular to periplasm (ALAGLYtex)
   L-alanylglycine [extracellular space] ⇌ L-alanylglycine [periplasm]

31. L-alanylglycine transport via ABC system, periplasmatic (ALAGLYabcpp)
   L-alanylglycine [periplasm] + ATP [cytosol] + H2O [cytosol] → ADP [cytosol] + L-alanylglycine [cytosol] + H+ [cytosol] + phosphate [cytosol]

32. L-alanyl-L-histidine diffusion extracellular to periplasm (ALAHIStex)
   L-alanyl-L-histidine [extracellular space] ⇌ L-alanyl-L-histidine [periplasm]

33. L-alanyl-L-histidine transport via ABC system, periplasmatic (ALAHISabcpp)
   L-alanyl-L-histidine [periplasm] + ATP [cytosol] + H2O [cytosol] → ADP [cytosol] + L-alanyl-L-histidine [cytosol] + H+ [cytosol] + phosphate [cytosol]

34. L-alanyl-L-leucine diffusion extracellular to periplasm (ALALEUtex)
   L-alanyl-L-leucine [extracellular space] ⇌ L-alanyl-L-leucine [periplasm]

35. L-alanyl-L-leucine transport via ABC system, periplasmatic (ALALEUabcpp)
   L-alanyl-L-leucine [periplasm] + ATP [cytosol] + H2O [cytosol] → ADP [cytosol] + L-alanyl-L-leucine [cytosol] + H+ [cytosol] + phosphate [cytosol]

36. L-alanyl-L-threonine diffusion extracellular to periplasm (ALATHRtex)
   L-alanyl-L-threonine [extracellular space] ⇌ L-alanyl-L-threonine [periplasm]

37. L-alanyl-L-threonine transport via ABC system, periplasmatic (ALATHRabcpp)
   L-alanyl-L-threonine [periplasm] + ATP [cytosol] + H2O [cytosol] → ADP [cytosol] + L-alanyl-L-threonine [cytosol] + H+ [cytosol] + phosphate [cytosol]

38. D-alanine diffusion extracellular to periplasm (ALA_Dtex)
   D-alanine [extracellular space] ⇌ D-alanine [periplasm]

39. D-Alanine Transport via Proton Symport, periplasmatic (DALAt2rpp)
   D-alanine [periplasm] + H+ [periplasm] ⇌ D-alanine [cytosol] + H+ [cytosol]

40. L-alanine diffusion extracellular to periplasm (ALA_Ltex)
   L-alanine [extracellular space] ⇌ L-alanine [periplasm]

41. L-alanine transport in via proton symport, periplasmatic (ALAt2pp)
   L-alanine [periplasm] + H+ [periplasm] → L-alanine [cytosol] + H+ [cytosol]

42. Alanine-Sodium symporter, periplasmatic (ALAt4rpp)
   L-alanine [periplasm] + Sodium [periplasm] ⇌ L-alanine [cytosol] + Sodium [cytosol]

43. Allantoin diffusion extracellular to periplasm (ALLTNtex)
   Allantoin [extracellular space] ⇌ Allantoin [periplasm]

44. Allatoin transport in via proton symport, periplasmatic (ALLTNt2rpp)
   Allantoin [periplasm] + H+ [periplasm] ⇌ Allantoin [cytosol] + H+ [cytosol]

45. 7-Amino Nitrozepam diffusion extracellular to periplasm (ANZPtex)
   7-Amino Nitrozepam [extracellular space] ⇌ 7-Amino Nitrozepam [periplasm]

46. 7-Amino Nitrozepam transport, reversible, hypothetical reaction, periplasmatic (tANZPpp)
   7-Amino Nitrozepam [periplasm] ⇌ 7-Amino Nitrozepam [cytosol]

47. Arbutin diffusion extracellular to periplasm (ARBTtex)
   Arbutin [extracellular space] ⇌ Arbutin [periplasm]

48. arbutin transport via PEP:Pyr PTS, periplasmatic (ARBTptspp)
   Arbutin [periplasm] + Phosphoenolpyruvate [cytosol] → Arbutin 6-phosphate [cytosol] + Pyruvate [cytosol]

49. L-arginine diffusion extracellular to periplasm (ARG_Ltex)
   L-arginine [extracellular space] ⇌ L-arginine [periplasm]

50. L arginine transport in via proton symport, periplasmatic (ARGt2pp)
   L-arginine [periplasm] + H+ [periplasm] → L-arginine [cytosol] + H+ [cytosol]

51. Y+Lat2 Utilized Transport, periplasmatic (r1667pp)
   L-arginine [periplasm] + Ornithine [cytosol] ⇌ L-arginine [cytosol] + Ornithine [periplasm]

52. Ornithine diffusion extracellular to periplasm (ORNtex)
   Ornithine [extracellular space] ⇌ Ornithine [periplasm]

53. Arsenobetaine diffusion extracellular to periplasm (ARSENBtex)
   Arsenobetaine [extracellular space] ⇌ Arsenobetaine [periplasm]

54. arsenobetaine transport in via ABC system, periplasmatic (ARSENBabcpp)
   Arsenobetaine [periplasm] + ATP [cytosol] + H2O [cytosol] → ADP [cytosol] + Arsenobetaine [cytosol] + H+ [cytosol] + phosphate [cytosol]

55. L-asparagine diffusion extracellular to periplasm (ASN_Ltex)
   L-asparagine [extracellular space] ⇌ L-asparagine [periplasm]

56. L-asparagine reversible transport via proton symport, periplasmatic (ASNt2rpp)
   L-asparagine [periplasm] + H+ [periplasm] ⇌ L-asparagine [cytosol] + H+ [cytosol]

57. arsenite diffusion extracellular to periplasm (ASO3tex)
   arsenite [extracellular space] ⇌ arsenite [periplasm]

58. arsenite transport via diffusion, periplasmatic (ASO3tpp)
   arsenite [periplasm] ⇌ arsenite [cytosol]

59. arsenate diffusion extracellular to periplasm (ASO4tex)
   arsenate [extracellular space] ⇌ arsenate [periplasm]

60. Arsenate transport via permease, periplasmatic (ASO4tpp)
   arsenate [periplasm] ⇌ arsenate [cytosol]

61. L-aspartate diffusion extracellular to periplasm (ASP_Ltex)
   L-aspartate [extracellular space] ⇌ L-aspartate [periplasm]

62. L-aspartate reversible transport via proton symport, periplasmatic (ASPt2rpp)
   L-aspartate [periplasm] + H+ [periplasm] ⇌ L-aspartate [cytosol] + H+ [cytosol]

63. (R)-3-hydroxybutyrate diffusion extracellular to periplasm (BHBtex)
   (R)-3-hydroxybutyrate [extracellular space] ⇌ (R)-3-hydroxybutyrate [periplasm]

64. Transport of (R)-3-hydroxybutanoate [extraorganism-cytosol](passive), periplasmatic (BHBtppp)
   (R)-3-hydroxybutyrate [periplasm] ⇌ (R)-3-hydroxybutyrate [cytosol]

65. butanol diffusion extracellular to periplasm (BTOHtex)
   butanol [extracellular space] ⇌ butanol [periplasm]

66. Butanol transport via proton symport, reversible, periplasmatic (BTOHt2rpp)
   butanol [periplasm] + H+ [periplasm] ⇌ butanol [cytosol] + H+ [cytosol]

67. butanesulfonate diffusion extracellular to periplasm (BUTSO3tex)
   butanesulfonate [extracellular space] ⇌ butanesulfonate [periplasm]

68. butanesulfonate transport via ABC system, periplasmatic (BUTSO3abcpp)
   ATP [cytosol] + butanesulfonate [periplasm] + H2O [cytosol] → ADP [cytosol] + butanesulfonate [cytosol] + H+ [cytosol] + phosphate [cytosol]

69. butyrate diffusion extracellular to periplasm (BUTtex)
   Butyrate [extracellular space] ⇌ Butyrate [periplasm]

70. Butyrate Transport via Proton Symport, Reversible, periplasmatic (BUTt2rpp)
   Butyrate [periplasm] + H+ [periplasm] ⇌ Butyrate [cytosol] + H+ [cytosol]

71. Benzamide transport via proton symport, periplasm (BZAMt2rpp)
   Benzamide [periplasm] + H+ [periplasm] ⇌ Benzamide [cytosol] + H+ [cytosol]

72. beta-glucuronidase reaction product export Benzoate, periplasmatic (BZtepp)
   benzoate [cytosol] → benzoate [periplasm]

73. benzoate diffusion extracellular to periplasm (BZtex)
   benzoate [extracellular space] ⇌ benzoate [periplasm]

74. chenodeoxycholate diffusion extracellular to periplasm (C02528tex)
   chenodeoxycholate [extracellular space] ⇌ chenodeoxycholate [periplasm]

75. calcium(2+) diffusion extracellular to periplasm (CA2tex), EC 3.6.3.8
   calcium(2+) [extracellular space] ⇌ calcium(2+) [periplasm]

76. calcium transport via ABC system, periplasmatic (CA2abcpp), EC 3.6.3, 3.6.3.8
   ATP [cytosol] + calcium(2+) [periplasm] + H2O [cytosol] → ADP [cytosol] + calcium(2+) [cytosol] + H+ [cytosol] + phosphate [cytosol]

77. Cob(I)alamin diffusion extracellular to periplasm (CBL1tex)
   Cob(I)alamin [extracellular space] ⇌ Cob(I)alamin [periplasm]

78. Cob(1)alamin transport via ABC system, periplasmatic (CBL1abcpp), EC 3.6.3.33
   ATP [cytosol] + Cob(I)alamin [periplasm] + H2O [cytosol] → ADP [cytosol] + Cob(I)alamin [cytosol] + H+ [cytosol] + phosphate [cytosol]

79. Cob(II)alamin diffusion extracellular to periplasm (CBL2tex)
   Cob(II)alamin [extracellular space] ⇌ Cob(II)alamin [periplasm]

80. Cob(II)alamin transport via ABC system, periplasmatic (CBL2abcpp)
   ATP [cytosol] + Cob(II)alamin [periplasm] + H2O [cytosol] → ADP [cytosol] + Cob(II)alamin [cytosol] + H+ [cytosol] + phosphate [cytosol]

81. cadmium transport out via ABC system, periplasmatic (CD2abc1pp)
   ATP [cytosol] + Cadmium [cytosol] + H2O [cytosol] → ADP [cytosol] + Cadmium [periplasm] + H+ [cytosol] + phosphate [cytosol]

82. Cadmium diffusion extracellular to periplasm (CD2tex)
   Cadmium [extracellular space] ⇌ Cadmium [periplasm]

83. cellobiose diffusion extracellular to periplasm (CELLBtex)
   cellobiose [extracellular space] ⇌ cellobiose [periplasm]

84. cellobiose transport via PEPPyr PTS, periplasmatic (CELBptspp)
   cellobiose [periplasm] + Phosphoenolpyruvate [cytosol] → 6-Phospho-beta-D-glucosyl-(1,4)-D-glucose [cytosol] + Pyruvate [cytosol]

85. L-cysteinylglycine diffusion extracellular to periplasm (CGLYtex)
   L-cysteinylglycine [extracellular space] ⇌ L-cysteinylglycine [periplasm]

86. L-cysteinylglycine transport via ABC system, periplasmatic (CGLYabcpp)
   ATP [cytosol] + L-cysteinylglycine [periplasm] + H2O [cytosol] → ADP [cytosol] + L-cysteinylglycine [cytosol] + H+ [cytosol] + phosphate [cytosol]

87. Chloramphenicol diffusion extracellular to periplasm (CHLPHNCLtex)
   Chloramphenicol [extracellular space] ⇌ Chloramphenicol [periplasm]

88. Chloramphenicol transport, reversible, hypothetical reaction, periplasmatic (tCAPpp)
   Chloramphenicol [periplasm] ⇌ Chloramphenicol [cytosol]

89. Cholate diffusion extracellular to periplasm (CHOLATEtex)
   Cholate [extracellular space] ⇌ Cholate [periplasm]

90. Citrate diffusion extracellular to periplasm (CITtex)
   Citrate [extracellular space] ⇌ Citrate [periplasm]

91. iron (III) dicitrate transport via ABC system, periplasmatic (FEDCabcpp)
   ATP [cytosol] + 2 Citrate [periplasm] + Fe3+ [periplasm] + H2O [cytosol] → ADP [cytosol] + 2 Citrate [cytosol] + Fe3+ [cytosol] + H+ [cytosol] + phosphate [cytosol]

92. Chloride diffusion extracellular to periplasm (CLtex)
   Chloride [extracellular space] ⇌ Chloride [periplasm]

93. Major Facilitator(MFS) TCDB:2.A.1.14.6, periplasmatic (r2137pp)
   Chloride [periplasm] ⇌ Chloride [cytosol]

94. carbon dioxide diffusion extracellular to periplasm (CO2tex)
   CO2 [extracellular space] ⇌ CO2 [periplasm]

95. CO2 Transporter via Diffusion, periplasmatic (CO2tpp)
   CO2 [periplasm] ⇌ CO2 [cytosol]

96. Co2+ diffusion extracellular to periplasm (COBALT2tex)
   Co2+ [extracellular space] ⇌ Co2+ [periplasm]

97. cobalt transport in/out via permease (no H+), periplasmatic (COBALTt5pp)
   Co2+ [cytosol] ⇌ Co2+ [periplasm]

98. chromate transport out via proton antiport, periplasmatic (CRO4t3pp)
   chromate [cytosol] + H+ [periplasm] ⇌ chromate [periplasm] + H+ [cytosol]

99. chromate diffusion extracellular to periplasm (CRO4tex)
   chromate [extracellular space] ⇌ chromate [periplasm]

100. cytosine diffusion extracellular to periplasm (CSNtex)
   cytosine [extracellular space] ⇌ cytosine [periplasm]

101. cytosine transport in via proton symport, periplasmatic (CSNt2pp)
   cytosine [periplasm] + H+ [periplasm] → cytosine [cytosol] + H+ [cytosol]

102. crotonobetaine diffusion extracellular to periplasm (CTBTtex)
   crotonobetaine [extracellular space] ⇌ crotonobetaine [periplasm]

103. Crotono-betaine ABC transport, periplasmatic (CTBTabcpp)
   ATP [cytosol] + crotonobetaine [periplasm] + H2O [cytosol] → ADP [cytosol] + crotonobetaine [cytosol] + H+ [cytosol] + phosphate [cytosol]

104. Cu2+ diffusion extracellular to periplasm (CU2tex)
   Cu2+ [extracellular space] ⇌ Cu2+ [periplasm]

105. Copper transport via ABC system, periplasmatic (Cuabcpp)
   ATP [cytosol] + Cu2+ [periplasm] + H2O [cytosol] → ADP [cytosol] + Cu2+ [cytosol] + H+ [cytosol] + phosphate [cytosol]

106. Copper export via ATPase, periplasmatic (Cut1pp)
   ATP [cytosol] + Cu2+ [cytosol] + H2O [cytosol] → ADP [cytosol] + Cu2+ [periplasm] + H+ [cytosol] + phosphate [cytosol]

107. L-cysteine diffusion extracellular to periplasm (CYS_Ltex)
   L-cysteine [extracellular space] ⇌ L-cysteine [periplasm]

108. L-cysteine reversible transport via proton symport, periplasmatic (CYSt2rpp)
   L-cysteine [periplasm] + H+ [periplasm] ⇌ L-cysteine [cytosol] + H+ [cytosol]

109. Clonazepam diffusion extracellular to periplasm (CZPtex)
   Clonazepam [extracellular space] ⇌ Clonazepam [periplasm]

110. Clonazepam transport, reversible, hypothetical reaction, periplasmatic (tCZPpp)
   Clonazepam [periplasm] ⇌ Clonazepam [cytosol]

111. Gemcitabine diffusion extracellular to periplasm (DFDCYTDtex)
   Gemcitabine [extracellular space] ⇌ Gemcitabine [periplasm]

112. Gemcitabine (2,2-difluorodeoxycytidine) Purine nucleoside ABC transporter, periplasmatic (DFDCYTDabcpp)
   ATP [cytosol] + Gemcitabine [periplasm] + H2O [cytosol] → ADP [cytosol] + Gemcitabine [cytosol] + H+ [cytosol] + phosphate [cytosol]

113. 2,2-Difluorodeoxyuridine export, periplasmatic (DFDURItepp)
   2,2-Difluorodeoxyuridine [cytosol] → 2,2-Difluorodeoxyuridine [periplasm]

114. 2,2-Difluorodeoxyuridine diffusion extracellular to periplasm (DFDURItex)
   2,2-Difluorodeoxyuridine [extracellular space] ⇌ 2,2-Difluorodeoxyuridine [periplasm]

115. glycochenodeoxycholate diffusion extracellular to periplasm (DGCHOLtex)
   glycochenodeoxycholate [extracellular space] ⇌ glycochenodeoxycholate [periplasm]

116. 2-deoxy-D-ribose diffusion extracellular to periplasm (DRIBtex)
   2-deoxy-D-ribose [extracellular space] ⇌ 2-deoxy-D-ribose [periplasm]

117. Deoxyribose transport via ABC system, periplasmatic (DRIBabcpp)
   ATP [cytosol] + 2-deoxy-D-ribose [periplasm] + H2O [cytosol] → ADP [cytosol] + 2-deoxy-D-ribose [cytosol] + H+ [cytosol] + phosphate [cytosol]

118. etha[c] diffusion extracellular to periplasm (ETHAtex)
   Ethanolamine [extracellular space] ⇌ Ethanolamine [periplasm]

119. Ethanolamine transport in via proton symport, periplasmatic (ETHAt2pp)
   Ethanolamine [periplasm] + H+ [periplasm] → Ethanolamine [cytosol] + H+ [cytosol]

120. ethanesulfonate diffusion extracellular to periplasm (ETHSO3tex)
   ethanesulfonate [extracellular space] ⇌ ethanesulfonate [periplasm]

121. ethanesulfonate transport via ABC system, periplasmatic (ETHSO3abcpp)
   ATP [cytosol] + ethanesulfonate [periplasm] + H2O [cytosol] → ADP [cytosol] + ethanesulfonate [cytosol] + H+ [cytosol] + phosphate [cytosol]

122. ethanol diffusion extracellular to periplasm (ETOHtex)
   Ethanol [extracellular space] ⇌ Ethanol [periplasm]

123. ethanol reversible transport via proton symport, periplasmatic (ETOHt2rpp)
   Ethanol [periplasm] + H+ [periplasm] ⇌ Ethanol [cytosol] + H+ [cytosol]

124. 5-Fluorocytosine diffusion extracellular to periplasm (FCSNtex)
   5-Fluorocytosine [extracellular space] ⇌ 5-Fluorocytosine [periplasm]

125. 5-fluorocytosine transport via Faciliated Diffusion, periplasmatic (FCSNtpp)
   5-Fluorocytosine [periplasm] ⇌ 5-Fluorocytosine [cytosol]

126. Fe2+ diffusion extracellular to periplasm (FE2tex)
   Fe2+ [extracellular space] ⇌ Fe2+ [periplasm]

127. iron (II) transport via ABC system, periplasmatic (FE2abcpp)
   ATP [cytosol] + Fe2+ [periplasm] + H2O [cytosol] → ADP [cytosol] + Fe2+ [cytosol] + H+ [cytosol] + phosphate [cytosol]

128. Fe3+ diffusion extracellular to periplasm (FE3tex)
   Fe3+ [extracellular space] ⇌ Fe3+ [periplasm]

129. iron (III) transport via ABC system, periplasmatic (FE3abcpp), EC 3.6.3.30
   ATP [cytosol] + Fe3+ [periplasm] + H2O [cytosol] → ADP [cytosol] + Fe3+ [cytosol] + H+ [cytosol] + phosphate [cytosol]

130. Folate diffusion extracellular to periplasm (FOLtex)
   Folate [extracellular space] ⇌ Folate [periplasm]

131. Folate transport via ECF transporter, periplasmatic (FOLabcpp)
   ATP [cytosol] + Folate [periplasm] + H2O [cytosol] → ADP [cytosol] + Folate [cytosol] + H+ [cytosol] + phosphate [cytosol]

132. Formate diffusion extracellular to periplasm (FORtex)
   Formate [extracellular space] ⇌ Formate [periplasm]

133. formate transport via diffusion, periplasmatic (FORtpp)
   Formate [periplasm] ⇌ Formate [cytosol]

134. D-Fructose diffusion extracellular to periplasm (FRUtex)
   D-Fructose [extracellular space] ⇌ D-Fructose [periplasm]

135. D-fructose transport via PEP:Pyr PTS, periplasmatic (FRUptspp)
   D-Fructose [periplasm] + Phosphoenolpyruvate [cytosol] → D-Fructose 1-phosphate [cytosol] + Pyruvate [cytosol]

136. Fumarate diffusion extracellular to periplasm (FUMtex)
   Fumarate [extracellular space] ⇌ Fumarate [periplasm]

137. fumarate reversible transport via symport, periplasmatic (FUMt2rpp)
   Fumarate [periplasm] + H+ [periplasm] ⇌ Fumarate [cytosol] + H+ [cytosol]

138. galactitol diffusion extracellular to periplasm (GALTtex)
   galactitol [extracellular space] ⇌ galactitol [periplasm]

139. Galactitol transport via PEP:Pyr PTS, periplasmatic (GALTptspp)
   galactitol [periplasm] + Phosphoenolpyruvate [cytosol] → Galactitol 1-phosphate [cytosol] + Pyruvate [cytosol]

140. D-Galactose diffusion extracellular to periplasm (GALtex)
   D-Galactose [extracellular space] ⇌ D-Galactose [periplasm]

141. D-galactose transport via ABC system, periplasmatic (GALabcpp), EC 3.6.3.17
   ATP [cytosol] + D-Galactose [periplasm] + H2O [cytosol] → ADP [cytosol] + D-Galactose [cytosol] + H+ [cytosol] + phosphate [cytosol]

142. gamma-butyrobetaine diffusion extracellular to periplasm (GBBTNtex)
   gamma-butyrobetaine [extracellular space] ⇌ gamma-butyrobetaine [periplasm]

143. gbbtn[c] ABC transport, periplasmatic (GBBTNabcpp)
   ATP [cytosol] + gamma-butyrobetaine [periplasm] + H2O [cytosol] → ADP [cytosol] + gamma-butyrobetaine [cytosol] + H+ [cytosol] + phosphate [cytosol]

144. Glycocholate diffusion extracellular to periplasm (GCHOLAtex)
   glycocholate [extracellular space] ⇌ glycocholate [periplasm]

145. D-glucose diffusion extracellular to periplasm (GLC_Dtex)
   D-glucose [extracellular space] ⇌ D-glucose [periplasm]

146. D-glucose transport via ABC system, periplasmatic (GLCabcpp), EC 3.6.3.17
   ATP [cytosol] + D-glucose [periplasm] + H2O [cytosol] → ADP [cytosol] + D-glucose [cytosol] + H+ [cytosol] + phosphate [cytosol]

147. D-glucose transport via PEP:Pyr PTS, periplasmatic (GLCptspp)
   D-glucose [periplasm] + Phosphoenolpyruvate [cytosol] → D-Glucose 6-phosphate [cytosol] + Pyruvate [cytosol]

148. L-glutamine diffusion extracellular to periplasm (GLN_Ltex)
   L-glutamine [extracellular space] ⇌ L-glutamine [periplasm]

149. L-glutamine reversible transport via proton symport, periplasmatic (GLNt2rpp)
   L-glutamine [periplasm] + H+ [periplasm] ⇌ L-glutamine [cytosol] + H+ [cytosol]

150. Glutarate diffusion extracellular to periplasm (GLUTARtex)
   Glutarate [extracellular space] ⇌ Glutarate [periplasm]

151. Glutarate transport via proton symport, reversible, periplasmatic (GLUTARt2rpp)
   Glutarate [periplasm] + H+ [periplasm] ⇌ Glutarate [cytosol] + H+ [cytosol]

152. L-glutamate diffusion extracellular to periplasm (GLU_Ltex)
   L-glutamate [extracellular space] ⇌ L-glutamate [periplasm]

153. L-glutamate transport via proton symport, reversible, periplasmatic (GLUt2rpp)
   L-glutamate [periplasm] + H+ [periplasm] ⇌ L-glutamate [cytosol] + H+ [cytosol]

154. Major Facilitator (Mfs) Tcdb:2.A.18.6.3, periplasmatic (r1144pp)
   L-glutamate [periplasm] + Sodium [periplasm] → L-glutamate [cytosol] + Sodium [cytosol]

155. Glycyl-L-asparagine diffusion extracellular to periplasm (GLYASNtex)
   Glycyl-L-asparagine [extracellular space] ⇌ Glycyl-L-asparagine [periplasm]

156. Glycyl-L-asparagine transport via ABC system, periplasmatic (GLYASNabcpp)
   ATP [cytosol] + Glycyl-L-asparagine [periplasm] + H2O [cytosol] → ADP [cytosol] + Glycyl-L-asparagine [cytosol] + H+ [cytosol] + phosphate [cytosol]

157. Glycyl-L-aspartate diffusion extracellular to periplasm (GLYASPtex)
   Glycyl-L-aspartate [extracellular space] ⇌ Glycyl-L-aspartate [periplasm]

158. Glycyl-L-aspartate transport via ABC system, periplasmatic (GLYASPabcpp)
   ATP [cytosol] + Glycyl-L-aspartate [periplasm] + H2O [cytosol] → ADP [cytosol] + Glycyl-L-aspartate [cytosol] + H+ [cytosol] + phosphate [cytosol]

159. glycine betaine diffusion extracellular to periplasm (GLYBtex)
   glycine betaine [extracellular space] ⇌ glycine betaine [periplasm]

160. Glycine betaine transport via ABC system, periplasmatic (GLYBabcpp)
   ATP [cytosol] + glycine betaine [periplasm] + H2O [cytosol] → ADP [cytosol] + glycine betaine [cytosol] + H+ [cytosol] + phosphate [cytosol]

161. Gly-Cys diffusion extracellular to periplasm (GLYCYStex)
   Gly-Cys [extracellular space] ⇌ Gly-Cys [periplasm]

162. Gly-Cys ABC transporter, periplasmatic (GLYCYSabcpp)
   ATP [cytosol] + Gly-Cys [periplasm] + H2O [cytosol] → ADP [cytosol] + Gly-Cys [cytosol] + H+ [cytosol] + phosphate [cytosol]

163. Glycerol diffusion extracellular to periplasm (GLYCtex)
   Glycerol [extracellular space] ⇌ Glycerol [periplasm]

164. Glycerol Transport via Channel, periplasmatic (GLYCtpp)
   Glycerol [cytosol] ⇌ Glycerol [periplasm]